# Carbon fixation in photosynthetic organisms - Pontivivens nitratireducens
KEGG pathway mon00710
Organism: Pontivivens nitratireducens (Prokaryotes > Bacteria > Alphaproteobacteria > Pontivivens)
Derived from the reference map by orthology, which does not show that the pathway is active here.
Class: Metabolism > Energy metabolism

CAM (Crassulacean acid metabolism), light (module M00169, complete in this genome):
1. (S)-Malate <=> Pyruvate + CO2. (S)-Malate + NADP+ <=> Pyruvate + CO2 + NADPH + H+ (R00216, EC 1.1.1.40). Catalysed by malate dehydrogenase (oxaloacetate-decarboxylating)(NADP+): G8E03_03045, G8E03_05845.
2. Pyruvate => Phosphoenolpyruvate. ATP + Pyruvate + Orthophosphate <=> AMP + Phosphoenolpyruvate + Diphosphate (R00206, EC 2.7.9.1). Catalysed by pyruvate, orthophosphate dikinase: G8E03_08160.

Reductive pentose phosphate cycle (Calvin cycle) (module M00165, partly present):
1. CO2 + D-Ribulose 1,5-bisphosphate => 3-Phospho-D-glycerate. Reaction R00024. No gene is listed for this step.
2. 3-Phospho-D-glycerate => 3-Phospho-D-glyceroyl phosphate. ATP + 3-Phospho-D-glycerate <=> ADP + 3-Phospho-D-glyceroyl phosphate (R01512, EC 2.7.2.3). Catalysed by phosphoglycerate kinase: G8E03_11435.
3. 3-Phospho-D-glyceroyl phosphate => D-Glyceraldehyde 3-phosphate. D-Glyceraldehyde 3-phosphate + Orthophosphate + NAD+ <=> 3-Phospho-D-glyceroyl phosphate + NADH + H+ (R01061, EC 1.2.1.12). Catalysed by glyceraldehyde 3-phosphate dehydrogenase (phosphorylating): gap (G8E03_11145).
4. D-Glyceraldehyde 3-phosphate <=> Glycerone phosphate (R01015, EC 5.3.1.1). Catalysed by triosephosphate isomerase (TIM): G8E03_08185.
5. D-Glyceraldehyde 3-phosphate + Glycerone phosphate => D-Fructose 1,6-bisphosphate. D-Fructose 1,6-bisphosphate <=> Glycerone phosphate + D-Glyceraldehyde 3-phosphate (R01068, EC 4.1.2.13). Catalysed by fructose-bisphosphate aldolase, class I: G8E03_11440.
6. D-Fructose 1,6-bisphosphate => D-Fructose 6-phosphate. D-Fructose 1,6-bisphosphate + H2O <=> D-Fructose 6-phosphate + Orthophosphate (R00762, EC 3.1.3.11). Catalysed by fructose-1,6-bisphosphatase II / sedoheptulose-1,7-bisphosphatase: glpX (G8E03_14670).
7. D-Fructose 6-phosphate + D-Glyceraldehyde 3-phosphate <=> D-Erythrose 4-phosphate + D-Xylulose 5-phosphate (R01067, EC 2.2.1.1). Catalysed by transketolase: tkt (G8E03_11425).
8. D-Erythrose 4-phosphate + Glycerone phosphate => Sedoheptulose 1,7-bisphosphate. Sedoheptulose 1,7-bisphosphate <=> Glycerone phosphate + D-Erythrose 4-phosphate (R01829, EC 4.1.2.13). Catalysed by fructose-bisphosphate aldolase, class I: G8E03_11440.
9. From the product of step 7: D-Erythrose 4-phosphate + D-Fructose 6-phosphate => Sedoheptulose 7-phosphate + D-Glyceraldehyde 3-phosphate. Sedoheptulose 7-phosphate + D-Glyceraldehyde 3-phosphate <=> D-Erythrose 4-phosphate + D-Fructose 6-phosphate (R08575, EC 2.2.1.2). Catalysed by transaldolase: fsa (G8E03_14805).
10. From the product of step 8: Sedoheptulose 1,7-bisphosphate => Sedoheptulose 7-phosphate. Sedoheptulose 1,7-bisphosphate + H2O <=> Sedoheptulose 7-phosphate + Orthophosphate (R01845, EC 3.1.3.11, 3.1.3.37). Catalysed by fructose-1,6-bisphosphatase II / sedoheptulose-1,7-bisphosphatase: glpX.
11. Sedoheptulose 7-phosphate + D-Glyceraldehyde 3-phosphate <=> D-Ribose 5-phosphate + D-Xylulose 5-phosphate (R01641, EC 2.2.1.1). Catalysed by transketolase: tkt.
12. D-Ribose 5-phosphate <=> D-Ribulose 5-phosphate (R01056, EC 5.3.1.6). Catalysed by ribose 5-phosphate isomerase A: rpiA (G8E03_13835).
13. From the product of step 11: D-Xylulose 5-phosphate => D-Ribulose 5-phosphate. D-Ribulose 5-phosphate <=> D-Xylulose 5-phosphate (R01529, EC 5.1.3.1). Catalysed by ribulose-phosphate 3-epimerase: G8E03_10425.
14. D-Ribulose 5-phosphate => D-Ribulose 1,5-bisphosphate. Reaction R01523. No gene is listed for this step.

Further reactions:
Oxaloacetate => (S)-Malate. (S)-Malate + NAD+ <=> Oxaloacetate + NADH + H+ (R00342, EC 1.1.1.37). Catalysed by malate dehydrogenase: mdh (G8E03_14590).
Oxaloacetate => Phosphoenolpyruvate. ATP + Oxaloacetate <=> ADP + Phosphoenolpyruvate + CO2 (R00341, EC 4.1.1.49). Catalysed by phosphoenolpyruvate carboxykinase (ATP): G8E03_13640.

Modules complete in this genome:
CAM (Crassulacean acid metabolism), light (M00169)
